S-methyl-L-methionine cycle

Organism: Phyllostachys edulis
Source: MosobambooCyc enzyme list, placed on PMN pathways by enzyme name (computationally predicted pathway/genome database)

Steps:
1. S-adenosyl-L-methionine + L-methionine => S-adenosyl-L-homocysteine + S-methyl-L-methionine (EC 2.1.1.12; METHIONINE-S-METHYLTRANSFERASE-RXN)
   enzyme: methionine S-methyltransferase, encoded by PH02Gene25745, PH02Gene07429
   follows step 2
2. L-homocysteine + S-methyl-L-methionine => 2 L-methionine + H+ (EC 2.1.1.10; MMUM-RXN)
   enzyme: homocysteine S-methyltransferase, encoded by PH02Gene11750, PH02Gene00712, PH02Gene01123, PH02Gene09222, PH02Gene42555, PH02Gene42561, PH02Gene36501, PH02Gene50911

Genes (10): PH02Gene25745, PH02Gene07429, PH02Gene11750, PH02Gene00712, PH02Gene01123, PH02Gene09222, PH02Gene42555, PH02Gene42561, PH02Gene36501, PH02Gene50911

Identifier: PWY-5441
Synonyms: SMM cycle
Pathway class: L-methionine Salvage
Evidence in the reference record: experimental
References: PMID 12692340, 10747987

Summary (from the reference record of this pathway):
S-methylmethionine (SMM) is synthesized from methionine by methionine S-methyltransferase (MMT), a unique enzyme to plants. SMM has been hypothesized to be an essential methyl donor or transport form of sulfur. These remain to be tested. The SMM cycle has been hypothesized to rectify overshoots in the conversion of free methionine required for protein biosynthesis to adenosylmethionine in the SAM cycle (S-adenosyl-L-methionine cycle II) by providing a way to convert the methionine moiety locked up in adenosylmethionine back to free methionine. Alternatively, the SMM cycle has been hypothesized to regulate the cellular adenosylmethionine level hence the methylation ratio. Characterization of an Arabidopsis MMT knock-out mutant, which has a significant higher level of adenosylmethionine content and unaltered free methionine pool, indicates the SMM cycle contributes to regulation of cellular methylation ratio rather than preventing depletion of free methionine. SMM cycle operates through out the plant, and consumes one-half of the adenosylmethionine produced in the Arabidopsis leaves.
